Tetrahydrofolate interconversion in Mogibacterium diversum

Class: One-carbon metabolism. Proteins placed by automatic annotation (unreviewed entries).

Member: glycine hydroxymethyltransferase (EC 2.1.2.1). Genes: glyA (C5Q96_03910, A0A2S0L416)
  (6R)-5,10-methylene-5,6,7,8-tetrahydrofolate + glycine + H2O = (6S)-5,6,7,8-tetrahydrofolate + L-serine [RHEA:15481]
Member: formate--tetrahydrofolate ligase (EC 6.3.4.3). Genes: fhs (C5Q96_01320, A0A2S0L2Q5)
  (6S)-5,6,7,8-tetrahydrofolate + formate + ATP = (6R)-10-formyltetrahydrofolate + ADP + phosphate [RHEA:20221]
Member: methylenetetrahydrofolate dehydrogenase (NADP(+)) (EC 1.5.1.5); methenyltetrahydrofolate cyclohydrolase (EC 3.5.4.9). Genes: folD (C5Q96_03930, A0A2S0L483)
  (6R)-5,10-methylene-5,6,7,8-tetrahydrofolate + NADP(+) = (6R)-5,10-methenyltetrahydrofolate + NADPH [RHEA:22812]
  (6R)-5,10-methenyltetrahydrofolate + H2O = (6R)-10-formyltetrahydrofolate + H(+) [RHEA:23700]
